# Propanoate metabolism - Cellulomonas wangleii
KEGG pathway cwan00640
Organism: Cellulomonas wangleii (Prokaryotes > Bacteria > Actinomycetota > Cellulomonas)
The steps and any description are KEGG's general ones. This genome's genes are matched to them by orthology.
Class: Metabolism > Carbohydrate metabolism

Reactions:
- Propanoyl-CoA <=> Propenoyl-CoA. Propanoyl-CoA + Oxygen <=> Propenoyl-CoA + Hydrogen peroxide (R12356, EC 1.3.3.6). Catalysed by acyl-CoA oxidase: KG103_14975.
- Propanoyl-CoA => (S)-Methylmalonyl-CoA. ATP + Propanoyl-CoA + HCO3- <=> ADP + Orthophosphate + (S)-Methylmalonyl-CoA (R01859, EC 6.4.1.3). Catalysed by acetyl-CoA/propionyl-CoA/long-chain acyl-CoA carboxylase, biotin carboxylase, biotin carboxyl carrier protein: KG103_05380; propionyl-CoA/long-chain acyl-CoA carboxylase carboxyl transferase subunit: KG103_05410.
- (Z)-But-2-ene-1,2,3-tricarboxylate <=> (2S,3R)-3-Hydroxybutane-1,2,3-tricarboxylate. (2S,3R)-3-Hydroxybutane-1,2,3-tricarboxylate <=> (Z)-But-2-ene-1,2,3-tricarboxylate + H2O (R04425, EC 4.2.1.99). Catalysed by aconitate hydratase A / 2-methylisocitrate dehydratase: acnA (KG103_08625).
- (2S,3R)-3-Hydroxybutane-1,2,3-tricarboxylate <=> Succinate. (2S,3R)-3-Hydroxybutane-1,2,3-tricarboxylate <=> Pyruvate + Succinate (R00409, EC 4.1.3.30). Catalysed by isocitrate/methylisocitrate lyase: aceA (KG103_00210).
- Propanoyl-CoA <=> Propionyladenylate. Propionyladenylate + CoA <=> AMP + Propanoyl-CoA (R00926, EC 6.2.1.1). Catalysed by acetyl-CoA synthetase: acs (KG103_07005), acs (KG103_14240).
- Propionyladenylate <=> Propanoate. ATP + Propanoate <=> Diphosphate + Propionyladenylate (R01354, EC 6.2.1.1). Catalysed by acetyl-CoA synthetase: acs.
- Propanoate <=> Propanoyl-CoA. ATP + Propanoate + CoA <=> ADP + Orthophosphate + Propanoyl-CoA (R00920, EC 6.2.1.13). Catalysed by acetate---CoA ligase (ADP-forming): KG103_01785.
- Propanoyl phosphate <=> Propanoyl-CoA. Propanoyl-CoA + Orthophosphate <=> Propanoyl phosphate + CoA (R00921, EC 2.3.1.8). Catalysed by phosphate acetyltransferase: pta (KG103_12965).
- 2-Oxobutanoate <=> Propanoyl-CoA. 2-Oxobutanoate + CoA <=> Propanoyl-CoA + Formate (R06987, EC 2.3.1.54). Catalysed by formate C-acetyltransferase: pflB (KG103_08680).
- Thiamin diphosphate + 2-Oxobutanoate => 2-(alpha-Hydroxypropyl)thiamine diphosphate. 2-Oxobutanoate + Thiamin diphosphate <=> 2-(alpha-Hydroxypropyl)thiamine diphosphate + CO2 (R10996, EC 1.2.4.4). Catalysed by 2-oxoisovalerate dehydrogenase E1 component subunit alpha: pdhA (KG103_17550); 2-oxoisovalerate dehydrogenase E1 component subunit beta: KG103_17545.
- 2-(alpha-Hydroxypropyl)thiamine diphosphate + Enzyme N6-(lipoyl)lysine <=> Enzyme N6-(S-propyldihydrolipoyl)lysine + Thiamin diphosphate (R10997, EC 1.2.4.4). Catalysed by 2-oxoisovalerate dehydrogenase E1 component subunit alpha: pdhA; 2-oxoisovalerate dehydrogenase E1 component subunit beta: KG103_17545.
- Enzyme N6-(S-propyldihydrolipoyl)lysine => Enzyme N6-(dihydrolipoyl)lysine + Propanoyl-CoA. Propanoyl-CoA + Enzyme N6-(dihydrolipoyl)lysine <=> CoA + Enzyme N6-(S-propyldihydrolipoyl)lysine (R10998, EC 2.3.1.168). Catalysed by 2-oxoisovalerate dehydrogenase E2 component (dihydrolipoyl transacylase): KG103_17540.
- Enzyme N6-(dihydrolipoyl)lysine => Enzyme N6-(lipoyl)lysine. Enzyme N6-(dihydrolipoyl)lysine + NAD+ <=> Enzyme N6-(lipoyl)lysine + NADH + H+ (R07618, EC 1.8.1.4). Catalysed by dihydrolipoyl dehydrogenase: lpdA (KG103_10770).
- Propanoate <=> Propanoyl phosphate. ATP + Propanoate <=> ADP + Propanoyl phosphate (R01353, EC 2.7.2.1). Catalysed by acetate kinase: KG103_12970.
- Acetyl-CoA => Malonyl-CoA. ATP + Acetyl-CoA + HCO3- <=> ADP + Orthophosphate + Malonyl-CoA (R00742, EC 6.4.1.2). Catalysed by acetyl-CoA/propionyl-CoA/long-chain acyl-CoA carboxylase, biotin carboxylase, biotin carboxyl carrier protein: KG103_05380.
- Succinate <=> Succinyl-CoA. ATP + Succinate + CoA <=> ADP + Orthophosphate + Succinyl-CoA (R00405, EC 6.2.1.5). Catalysed by succinyl-CoA synthetase alpha subunit: sucD (KG103_12760); succinyl-CoA synthetase beta subunit: sucC (KG103_12765).
- 2-Hydroxybutanoic acid <=> 2-Oxobutanoate. 2-Hydroxybutanoic acid + NAD+ <=> 2-Oxobutanoate + NADH + H+ (R01000, EC 1.1.1.27). Catalysed by L-lactate dehydrogenase: KG103_07880.
